A KEGG organism pathway
Organism: Miniopterus natalensis (Natal long-fingered bat) (Eukaryotes > Animals > Mammals > Chiroptera)
The steps and any description are KEGG's general ones. This genome's genes are matched to them by orthology.

## Interactions and regulation (reference wiring, genes placed by orthology)
* Key: -> activation, -| inhibition, => induced expression, =| repressed expression, --- binding, -+- dissociation, ..> indirect effect, -/- lost interaction, ... state change.
* EGFR -> GRB2
* SOS2/SOS1 --- GRB2
* KRAS --- GRB2
* KRAS -> BRAF
* BRAF phosphorylates MAP2K1
* MAP2K1 phosphorylates MAPK1/MAPK3
* MAPK1/MAPK3 phosphorylates ETS1
* MAPK1/MAPK3 -| ETV6/ETV7

## Genes
* SPIRE1 (107525191): spire [K02098]
* SPIRE2 (107536515): spire [K02098]
* PIWIL1 (107529660): aubergine [K02156]
* PIWIL4 (107532395): aubergine [K02156]
* PIWIL2 (107536110): aubergine [K02156]
* FMN2 (107524246): formin-2 [K02184]
* NOTCH1 (107535531): neurogenic locus notch homolog protein 1 [K02599]
* CPEB2 (107530440): cytoplasmic polyadenylation element-binding protein 2 isoform X1 [K02602]
* CPEB4 (107533909): cytoplasmic polyadenylation element-binding protein 4 isoform X1 [K02602]
* CPEB1 (107539248): cytoplasmic polyadenylation element-binding protein 1 isoform X1 [K02602]
* CPEB3 (107543254): cytoplasmic polyadenylation element-binding protein 3 [K02602]
* ETS1 (107530603): protein C-ets-1 isoform X1 [K02678]
* SOS2 (107525851): son of sevenless homolog 2 [K03099]
* SOS1 (107541780): son of sevenless homolog 1 isoform X1 [K03099]
* ETV6 (107525310): transcription factor ETV6 isoform X1 [K03211]
* ETV7 (107545563): transcription factor ETV7 [K03211]
* EGFR (107525996): epidermal growth factor receptor isoform X1 [K04361; EC 2.7.10.1]
* GRB2 (107536618): growth factor receptor-bound protein 2 isoform X1 [K04364]
* BRAF (107531103): serine/threonine-protein kinase B-raf isoform X1 [K04365; EC 2.7.11.1]
* MAP2K1 (107533801): dual specificity mitogen-activated protein kinase kinase 1 [K04368; EC 2.7.12.2]
* MAPK1 (107530451): mitogen-activated protein kinase 1 [K04371; EC 2.7.11.24]
* MAPK3 (107541504): LOW QUALITY PROTEIN: mitogen-activated protein kinase 3 [K04371; EC 2.7.11.24]
* KRAS (107525258): GTPase KRas [K07827]
* NOTCH2 (107545296): neurogenic locus notch homolog protein 2 isoform X1 [K20994]
* NOTCH3 (107534276): neurogenic locus notch homolog protein 3 [K20995]
* NOTCH4 (107538942): neurogenic locus notch homolog protein 4 [K20996]

Name of this pathway: Dorso-ventral axis formation - Miniopterus natalensis (Natal long-fingered bat)
KEGG pathway mna04320
Class: Organismal Systems > Development and regeneration
